UDP-alpha-D-glucuronate biosynthesis in Armillaria gallica

Class: Nucleotide-sugar biosynthesis. Proteins placed by automatic annotation (unreviewed entries).

Sub-pathway: UDP-alpha-D-glucuronate from UDP-alpha-D-glucose
Step 1 of 1: UDP-glucose 6-dehydrogenase (EC 1.1.1.22). Genes: ARMGADRAFT_1090442 (A0A2H3CH57)
  UDP-alpha-D-glucose + 2 NAD(+) + H2O = UDP-alpha-D-glucuronate + 2 NADH + 3 H(+) [RHEA:23596]
